# Weissella cibaria CBA3636

Carbohydrate-active enzymes of this genome, by CAZy family (locus or protein name [GenBank protein]).
Taxonomy ID: 137591
Lineage: cellular organisms; Bacteria; Bacillati; Bacillota; Bacilli; Lactobacillales; Lactobacillaceae; Weissella
Glycoside Hydrolases (GH) in 29 proteins; GlycosylTransferases (GT) in 35 proteins; Carbohydrate Esterases (CE) in 1 proteins; Carbohydrate-Binding Modules (CBM) in 10 proteins

GH1 (8): H3N00_05400 [QMU89459.1]; H3N00_05415 [QMU89462.1]; H3N00_00575 [QMU88600.1]; H3N00_00580 [QMU88601.1]; H3N00_10295 [QMU88325.1]; H3N00_07255 [QMU87780.1]; H3N00_00115 [QMU88523.1]; H3N00_01460 [QMU88749.1]
GH2 (1): H3N00_07310 [QMU87791.1]
GH3 (1): H3N00_03735 [QMU89158.1]
GH8 (1): H3N00_02370 [QMU88912.1]
GH13 (2): H3N00_00815 (fragment) [QMU88635.1]; H3N00_03400 [QMU89096.1]
GH25 (2): H3N00_07990 [QMU87917.1]; H3N00_05245 [QMU89429.1]
GH31 (1): H3N00_00195 (YicI) [QMU88537.1]
GH32 (1): H3N00_06420 [QMU87626.1]
GH43 (1): H3N00_02275 [QMU88897.1]
GH43+CBM91 (1): H3N00_00910 [QMU88654.1]
GH65 (2): H3N00_11375 [QMU89599.1]; H3N00_10060 [QMU88282.1]
GH70 (1): H3N00_06840 [QMU87703.1]
GH73 (4): H3N00_07940 [QMU87907.1]; H3N00_08000 [QMU87918.1]; H3N00_04565 [QMU89299.1]; H3N00_06935 [QMU87721.1]
GH170 (1): H3N00_00865 [QMU88645.1]
GHnc (1): H3N00_07895 [QMU87899.1]
GT2 (13): H3N00_07930 [QMU87905.1]; H3N00_07720 [QMU87866.1]; H3N00_02015 [QMU88854.1]; H3N00_08100 [QMU87936.1]; H3N00_00610 [QMU88607.1]; H3N00_07915 [QMU87902.1]; H3N00_07920 [QMU87903.1]; H3N00_02365 [QMU88911.1]; H3N00_11640 [QMU89615.1]; H3N00_02420 (fragment) [QMU88921.1]; H3N00_08085 [QMU87933.1]; H3N00_07735 [QMU87869.1]; H3N00_11615 [QMU89610.1]
GT4 (12): H3N00_07745 [QMU87870.1]; H3N00_11635 [QMU89614.1]; H3N00_09240 [QMU88133.1]; H3N00_05085 [QMU89399.1]; H3N00_10215 [QMU88310.1]; H3N00_00400 [QMU89484.1]; H3N00_09245 [QMU88134.1]; H3N00_04125 (fragment) [QMU89232.1]; H3N00_00070 [QMU88514.1]; H3N00_00405 [QMU88567.1]; H3N00_10205 [QMU88308.1]; H3N00_04120 [QMU89231.1]
GT5 (1): H3N00_00825 (GlgA) [QMU88637.1]
GT28 (1): H3N00_04910 (MurG) [QMU89366.1]
GT35 (1): H3N00_00820 [QMU88636.1]
GT51 (3): H3N00_01570 [QMU88771.1]; H3N00_08340 [QMU87978.1]; H3N00_07035 [QMU87738.1]
GT111 (1): H3N00_07960 [QMU87911.1]
GT113 (1): H3N00_10195 [QMU88306.1]
GT119 (2): H3N00_06765 [QMU87688.1]; H3N00_10805 [QMU88410.1]
CE9 (1): H3N00_10755 (NagA) [QMU88402.1]
CBM48+GH13 (1): H3N00_00840 (GlgB) [QMU88640.1]
CBM50 (7): H3N00_08245 [QMU87961.1]; H3N00_09695 [QMU89553.1]; H3N00_04630 [QMU89311.1]; H3N00_03665 [QMU89145.1]; H3N00_03660 [QMU89144.1]; H3N00_05305 [QMU89441.1]; H3N00_03655 [QMU89143.1]
CBM50+CBM50 (1): H3N00_03525 [QMU89117.1]